Organism: Caminicella sporogenes HV-G, genome GCF_030166575.1 (Clostridia); 14 of 20 orthologous groups of one pathway present.

- PurF, Glutamine phosphoribosylpyrophosphate amidotransferase (COG0034; EC 2.4.2.14): QNI18_RS06660 (WP_072967880.1, 472 aa)
  5-phospho-beta-D-ribosylamine + L-glutamate + diphosphate = 5-phospho-alpha-D-ribose 1-diphosphate + L-glutamine + H2O
- PurD, Phosphoribosylamine-glycine ligase (COG0151; EC 6.3.4.13): QNI18_RS06680 (WP_284551976.1, 418 aa)
  5-phospho-beta-D-ribosylamine + glycine + ATP = N(1)-(5-phospho-beta-D-ribosyl)glycinamide + ADP + phosphate + H(+)
- PurN, Folate-dependent phosphoribosylglycinamide formyltransferase (COG0299; EC 2.1.2.2): QNI18_RS06670 (WP_284551974.1, 210 aa)
  N(1)-(5-phospho-beta-D-ribosyl)glycinamide + (6R)-10-formyltetrahydrofolate = N(2)-formyl-N(1)-(5-phospho-beta-D-ribosyl)glycinamide + (6S)-5,6,7,8-tetrahydrofolate + H(+)
- PurL1, Phosphoribosylformylglycinamidine (FGAM) synthase, synthetase domain (COG0046; EC 6.3.5.3): QNI18_RS06645 (WP_284551971.1, 1256 aa)
  N(2)-formyl-N(1)-(5-phospho-beta-D-ribosyl)glycinamide + L-glutamine + ATP + H2O = 2-formamido-N(1)-(5-O-phospho-beta-D-ribosyl)acetamidine + L-glutamate + ADP + phosphate + H(+)
- PurL2, Phosphoribosylformylglycinamidine (FGAM) synthase, glutamine amidotransferase domain (COG0047; EC 6.3.5.3): QNI18_RS06645 (WP_284551971.1, 1256 aa)
  N(2)-formyl-N(1)-(5-phospho-beta-D-ribosyl)glycinamide + L-glutamine + ATP + H2O = 2-formamido-N(1)-(5-O-phospho-beta-D-ribosyl)acetamidine + L-glutamate + ADP + phosphate + H(+)
- PurM, Phosphoribosylaminoimidazole (AIR) synthetase (COG0150; EC 6.3.3.1): QNI18_RS06665 (WP_284551973.1, 347 aa)
  2-formamido-N(1)-(5-O-phospho-beta-D-ribosyl)acetamidine + ATP = 5-amino-1-(5-phospho-beta-D-ribosyl)imidazole + ADP + phosphate + H(+)
- PurE, Phosphoribosylcarboxyaminoimidazole (NCAIR) mutase (COG0041; EC 5.4.99.18): QNI18_RS06650 (WP_284551972.1, 163 aa)
  5-carboxyamino-1-(5-phospho-D-ribosyl)imidazole + H(+) = 5-amino-1-(5-phospho-D-ribosyl)imidazole-4-carboxylate
- PurC, Phosphoribosylaminoimidazole-succinocarboxamide (SAICAR) synthase (COG0152; EC 6.3.2.6): QNI18_RS06655 (WP_072967882.1, 233 aa)
  5-amino-1-(5-phospho-D-ribosyl)imidazole-4-carboxylate + L-aspartate + ATP = (2S)-2-[5-amino-1-(5-phospho-beta-D-ribosyl)imidazole-4-carboxamido]succinate + ADP + phosphate + 2 H(+)
- PurB, Adenylosuccinate lyase (COG0015; EC 4.3.2.2): QNI18_RS10610 (WP_284552504.1, 476 aa)
  (1) N(6)-(1,2-dicarboxyethyl)-AMP = fumarate + AMP. (2) (2S)-2-[5-amino-1-(5-phospho-beta-D-ribosyl)imidazole-4-carboxamido]succinate = 5-amino-1-(5-phospho-beta-D-ribosyl)imidazole-4-carboxamide + fumarate
- PurH, Phosphoribosylaminoimidazolecarboxamide formyltransferase (AICAR transformylase) (COG0138; EC 2.1.2.3): QNI18_RS06675 (WP_284551975.1, 512 aa)
  (6R)-10-formyltetrahydrofolate + 5-amino-1-(5-phospho-beta-D-ribosyl)imidazole-4-carboxamide = 5-formamido-1-(5-phospho-D-ribosyl)imidazole-4-carboxamide + (6S)-5,6,7,8-tetrahydrofolate
- PurA, Adenylosuccinate synthase (COG0104; EC 6.3.4.4): QNI18_RS04240 (WP_284553358.1, 428 aa)
  IMP + L-aspartate + GTP = N(6)-(1,2-dicarboxyethyl)-AMP + GDP + phosphate + 2 H(+)
- GuaB, IMP dehydrogenase/GMP reductase (COG0516; EC 1.1.1.205): QNI18_RS06620 (WP_200793513.1, 490 aa)
  IMP + NAD(+) + H2O = XMP + NADH + H(+)
- GuaA1, GMP synthase, glutamine amidotransferase domain (COG0518; EC 6.3.5.2): QNI18_RS06625 (WP_284551968.1, 511 aa)
  XMP + L-glutamine + ATP + H2O = GMP + L-glutamate + AMP + diphosphate + 2 H(+)
- GuaA2, GMP synthase, PP-ATPase domain/subunit (COG0519; EC 6.3.5.2): QNI18_RS06625 (WP_284551968.1, 511 aa)
  XMP + L-glutamine + ATP + H2O = GMP + L-glutamate + AMP + diphosphate + 2 H(+)
Not found in this genome: PurT (COG0027), PurU (COG0788), PurS (COG1828), PurK (COG0026), PurP (COG1759), PurO (COG3363)

Pathway or system: Purine biosynthesis.
